Isoleucine, leucine, valine biosynthesis in Salinirubellus salinus ZS-35-S2

Genome GCF_025231485.1 (Euryarchaeota); 10 of 11 orthologous groups present.

- IlvA, Threonine deaminase (COG1171; EC 4.3.1.19): N0B31_RS15670 (WP_260592563.1, 403 aa), N0B31_RS21005 (WP_260593609.1, 423 aa)
  L-threonine = 2-oxobutanoate + NH4(+)
- IlvB, Acetolactate synthase large subunit (COG0028; EC 2.2.1.6): N0B31_RS06765 (WP_260595104.1, 563 aa), N0B31_RS08410 (WP_260643420.1, 592 aa), N0B31_RS13765 (WP_260592200.1, 558 aa), N0B31_RS14215 (WP_260592286.1, 550 aa), N0B31_RS20405 (WP_260593489.1, 190 aa)
  2 pyruvate + H(+) = (2S)-2-acetolactate + CO2
- IlvH, Acetolactate synthase small subunit (COG0440; EC 2.2.1.6): N0B31_RS08405 (WP_260643419.1, 215 aa)
  2 pyruvate + H(+) = (2S)-2-acetolactate + CO2
- IlvC, Ketol-acid reductoisomerase (COG0059; EC 1.1.1.86): N0B31_RS08400 (WP_260643418.1, 353 aa)
  (1) (2R)-2,3-dihydroxy-3-methylbutanoate + NADP(+) = (2S)-2-acetolactate + NADPH + H(+). (2) (2R,3R)-2,3-dihydroxy-3-methylpentanoate + NADP(+) = (S)-2-ethyl-2-hydroxy-3-oxobutanoate + NADPH + H(+)
- IlvD, Dihydroxyacid dehydratase (COG0129; EC 4.2.1.9): N0B31_RS09700 (WP_260643662.1, 583 aa)
  (2R)-2,3-dihydroxy-3-methylbutanoate = 3-methyl-2-oxobutanoate + H2O
- LeuA, Isopropylmalate synthase (COG0119; EC 2.3.3.13): N0B31_RS00300 (WP_260593730.1, 511 aa), N0B31_RS08415 (WP_260643966.1, 397 aa), N0B31_RS20615 (WP_260593531.1, 316 aa)
  3-methyl-2-oxobutanoate + acetyl-CoA + H2O = (2S)-2-isopropylmalate + CoA + H(+)
- LeuC, 3-isopropylmalate dehydratase large subunit (COG0065; EC 4.2.1.33): N0B31_RS08390 (WP_260643416.1, 474 aa), N0B31_RS20520 (WP_260593512.1, 418 aa), N0B31_RS20620 (WP_260593532.1, 440 aa)
  (2R,3S)-3-isopropylmalate = (2S)-2-isopropylmalate
- LeuD, 3-isopropylmalate dehydratase small subunit (COG0066; EC 4.2.1.33): N0B31_RS08385 (WP_260643415.1, 205 aa), N0B31_RS20525 (WP_260593513.1, 167 aa), N0B31_RS20625 (WP_260593533.1, 169 aa)
  (2R,3S)-3-isopropylmalate = (2S)-2-isopropylmalate
- IlvE, Branched-chain amino acid aminotransferase (COG0115; EC 2.6.1.42): N0B31_RS00740 (WP_260593812.1, 290 aa), N0B31_RS12060 (WP_260591877.1, 309 aa)
  L-leucine + 2-oxoglutarate = 4-methyl-2-oxopentanoate + L-glutamate
- AspB, Alanine aminotransferase (COG0436; EC 2.6.1.2): N0B31_RS00670 (WP_260593798.1, 366 aa), N0B31_RS01060 (WP_260593891.1, 373 aa), N0B31_RS02570 (WP_260594226.1, 398 aa), N0B31_RS02910 (WP_260644040.1, 390 aa), N0B31_RS05385 (WP_260594829.1, 371 aa), N0B31_RS06425 (WP_260595028.1, 353 aa), N0B31_RS19835 (WP_260593375.1, 380 aa)
  L-alanine + 2-oxoglutarate = pyruvate + L-glutamate
Not found in this genome: TyrB (COG1448)
